Focal adhesion - Crotalus tigris (Tiger rattlesnake)
KEGG pathway ctig04510
Organism: Crotalus tigris (Tiger rattlesnake) (Eukaryotes > Animals > Reptiles > Squamata)
Projected from a reference pathway through KEGG orthologs, so not all of it need apply to this organism.
Class: Cellular Processes > Cellular community - eukaryotes

Interactions and regulation (reference wiring, genes placed by orthology)
  VWF group (VWF, THBS1, COMP, THBS4, THBS2, THBS3, LAMC1, LAMB1, LAMA2, LAMA1, FN1, COL1A1, COL1A2, COL2A1, COL4A2, COL4A1, COL4A5, COL4A6, COL4A3, COL4A4, COL6A2, COL6A3, COL6A1, COL9A2, COL9A1, COL9A3, LAMA3, LAMA5, LAMA4, LAMB3, LAMB4, LAMC2, LAMC3, CHAD, RELN, SPP1, VTN, TNN, TNR, TNC, IBSP, 120304932 [COL6A], 120304995 [COL6A], 120304996 [COL6A], 120303027 [LAMB2], 120315900 [LAMB2]) activates the complex of ITGB1 group (ITGB1, ITGB3, ITGB4, ITGB5, ITGB6, ITGB7, ITGB8) + ITGA2B group (ITGA2B, ITGA1, ITGA2, ITGA3, ITGA4, ITGA5, ITGA6, ITGAV, ITGA7, ITGA8, ITGA9, ITGA10, ITGA11).
  FLNA/FLNB binds the complex of ITGB1 group + ITGA2B group.
  ZYX binds ACTN1/ACTN4 and ACTG1/ACTB/120305545 [ACTB_G1].
  ACTN1/ACTN4 binds the complex of ITGB1 group + ITGA2B group.
  VASP binds the complex of ITGB1 group + ITGA2B group and ACTG1/ACTB/120305545 [ACTB_G1].
  EMP2 binds ITGB1 group.
  ITGB1 group binds CAV1 group (CAV1, CAV2, 120301440 [CAV2], 120301441 [CAV3]) and PRKCA/PRKCB/PRKCG.
  ITGB1 group activates SRC and PTK2.
  CAV1 group activates FYN.
  FYN activates SHC1 group (SHC1, SHC2, SHC3, SHC4) by phosphorylation.
  SHC1 group activates GRB2.
  GRB2 activates SOS1/SOS2.
  SOS1/SOS2 activates HRAS.
  HRAS activates PIK3CB group (PIK3CB, PIK3CA, PIK3CD, PIK3R2, PIK3R1, 120299739 [PIK3CA_B_D], 120297322 [PIK3R1_2_3]) and RAF1.
  PIK3CB group is linked to ILK, PDPK1, AKT1/AKT2/AKT3 and VAV3/VAV1/VAV2 via Phosphatidylinositol-3,4,5-trisphosphate.
  PDPK1 phosphorylates AKT1/AKT2/AKT3.
  AKT1/AKT2/AKT3 inhibits GSK3B by phosphorylation.
  GSK3B inhibits CTNNB1 by phosphorylation.
  CTNNB1 induces expression of CCND1/CCND3.
  ILK binds PXN.
  ILK phosphorylates AKT1/AKT2/AKT3.
  PXN binds the complex of ITGB1 group + ITGA2B group, VCL and PARVA/PARVB.
  PXN acts indirectly on ACTG1/ACTB/120305545 [ACTB_G1].
  PARVA/PARVB binds the complex of ITGB1 group + ITGA2B group, ILK and ACTG1/ACTB/120305545 [ACTB_G1].
  VCL binds ACTN1/ACTN4, TLN2/TLN1 and ACTG1/ACTB/120305545 [ACTB_G1].
  TLN2/TLN1 binds the complex of ITGB1 group + ITGA2B group.
  VAV3/VAV1/VAV2 activates RAC1 group (RAC1, RAC2, RAC3, 120303014 [RAC2]).
  RAC1 group activates PAK1 group (PAK1, PAK2, PAK3, PAK4, PAK5, 120301771 [PAK2], 120307664 [PAK6]).
  RAC1 group acts indirectly on MAPK9/MAPK8/120307740 [JNK] (phosphorylation).
  RAC1 group indirectly activates ACTG1/ACTB/120305545 [ACTB_G1].
  PAK1 group phosphorylates RAF1 and MAP2K1.
  PAK1 group inhibits MYLK4 group (MYLK4, MYLK3, MYLK2, 120317501 [MYLK]) by phosphorylation.
  MYLK4 group activates MYL2 group (MYL2, MYL5, MYL7, MYL9, MYL10, MYL12B, MYL11) by phosphorylation.
  MYL2 group activates ACTG1/ACTB/120305545 [ACTB_G1].
  RAF1 phosphorylates MAP2K1.
  RAF1 inhibits BAD by phosphorylation.
  MAP2K1 phosphorylates MAPK1/120304407 [ERK].
  MAP2K1 inhibits BAD by phosphorylation.
  MAPK1/120304407 [ERK] phosphorylates ELK1 and BCL2.
  ELK1 induces expression of CCND1/CCND3 and XIAP/120297720 [BIRC2_3].
  MAPK9/MAPK8/120307740 [JNK] phosphorylates JUN.
  JUN induces expression of CCND1/CCND3.
  PRKCA/PRKCB/PRKCG activates PTK2 by phosphorylation.
  PTK2 activates PIK3CB group and GRB2.
  PTK2 phosphorylates SRC, RASGRF1 and BCAR1.
  PTK2 activates SHC1 group and PXN by phosphorylation.
  PTK2 acts indirectly on CAPN2.
  RASGRF1 activates RHOA/120297613 [RHOA].
  RHOA/120297613 [RHOA] activates DIAPH1, ROCK1/ROCK2 and PIP5K1C/PIP5K1B/PIP5K1A.
  ROCK1/ROCK2 phosphorylates MYL2 group.
  ROCK1/ROCK2 inhibits PPP1CB group (PPP1CB, PPP1CA, PPP1CC, PPP1R12A, PPP1R12B, PPP1R12C) by phosphorylation.
  PPP1CB group inhibits MYL2 group by dephosphorylation.
  DIAPH1 acts indirectly on ACTG1/ACTB/120305545 [ACTB_G1].
  PIP5K1C/PIP5K1B/PIP5K1A is linked to VCL and ACTG1/ACTB/120305545 [ACTB_G1] via 1-Phosphatidyl-D-myo-inositol 4,5-bisphosphate.
  SRC phosphorylates ARHGAP35/ARHGAP5.
  ARHGAP35/ARHGAP5 inhibits RHOA/120297613 [RHOA].
  CAPN2 inhibits TLN2/TLN1.
  BCAR1 activates CRKL/CRK/120302228 [CRK].
  CRKL/CRK/120302228 [CRK] activates DOCK1, RAPGEF1 and PXN.
  RAPGEF1 activates RAP1A/RAP1B.
  RAP1A/RAP1B activates MAPK9/MAPK8/120307740 [JNK] and BRAF.
  BRAF phosphorylates MAP2K1.
  DOCK1 activates RAC1 group.
  PTEN inhibits PTK2 by dephosphorylation.
  PTEN inhibits Phosphatidylinositol-3,4,5-trisphosphate by dephosphorylation.
  Phosphatidylinositol-3,4,5-trisphosphate activates ILK, PDPK1 and AKT1/AKT2/AKT3.
  CDC42 activates PAK1 group.
  CDC42 indirectly activates ACTG1/ACTB/120305545 [ACTB_G1] and RAC1 group.
  EGF group (EGF, PDGFA, PDGFB, VEGFA, PGF, VEGFC, PDGFD, PDGFC, IGF1, HGF, 120316470 [VEGFA], 120312052 [PDGFC_D]) activates EGFR group (EGFR, PDGFRA, ERBB2, IGF1R, PDGFRB, FLT1, FLT4, KDR, MET, 120319349 [FLT1]).
  EGFR group activates SHC1 group, PTK2 and PIK3CB group.
  EMP1 binds EGFR group.

Genes
  PIP5K1C (120310729): phosphatidylinositol 4-phosphate 5-kinase type-1 gamma isoform X1 [K00889; EC 2.7.1.68]
  PIP5K1B (120314361): phosphatidylinositol 4-phosphate 5-kinase type-1 beta isoform X1 [K00889; EC 2.7.1.68]
  PIP5K1A (120317219): phosphatidylinositol 4-phosphate 5-kinase type-1 alpha isoform X1 [K00889; EC 2.7.1.68]
  MYLK4 (120297265): myosin light chain kinase family member 4 isoform X1 [K00907; EC 2.7.11.18]
  MYLK3 (120312141): myosin light chain kinase 3 isoform X1 [K00907; EC 2.7.11.18]
  MYLK2 (120317336): myosin light chain kinase 2, skeletal\/cardiac muscle [K00907; EC 2.7.11.18]
  120317501: myosin light chain kinase, smooth muscle-like isoform X1 [K00907; EC 2.7.11.18]
  120299739: phosphatidylinositol 4,5-bisphosphate 3-kinase catalytic subunit alpha isoform-like isoform X1 [K00922; EC 2.7.1.153]
  PIK3CB (120308507): phosphatidylinositol 4,5-bisphosphate 3-kinase catalytic subunit beta isoform isoform X1 [K00922; EC 2.7.1.153]
  PIK3CA (120313478): phosphatidylinositol 4,5-bisphosphate 3-kinase catalytic subunit alpha isoform [K00922; EC 2.7.1.153]
  PIK3CD (120319021): phosphatidylinositol 4,5-bisphosphate 3-kinase catalytic subunit delta isoform isoform X1 [K00922; EC 2.7.1.153]
  PTEN (120311920): phosphatidylinositol 3,4,5-trisphosphate 3-phosphatase and dual-specificity protein phosphatase PTEN isoform X1 [K01110; EC 3.1.3.16, 3.1.3.48, 3.1.3.67]
  CTNNB1 (120304952): catenin beta-1 isoform X1 [K02105]
  BAD (120317124): bcl2-associated agonist of cell death [K02158]
  BCL2 (120297252): apoptosis regulator Bcl-2 [K02161]
  120297322: phosphoinositide-3-kinase regulatory subunit alpha/beta/delta [K02649]
  PIK3R2 (120305981): phosphatidylinositol 3-kinase regulatory subunit beta isoform X1 [K02649]
  PIK3R1 (120318076): phosphatidylinositol 3-kinase regulatory subunit alpha isoform X1 [K02649]
  PRKCA (120300008): protein kinase C alpha type [K02677; EC 2.7.11.13]
  HRAS (120302590): GTPase HRas [K02833]
  GSK3B (120318667): glycogen synthase kinase-3 beta isoform X1 [K03083; EC 2.7.11.26]
  SOS1 (120297810): son of sevenless [K03099]
  SOS2 (120301817): son of sevenless [K03099]
  CAPN2 (120307212): calpain-2 catalytic subunit [K03853; EC 3.4.22.53]
  VWF (120296801): von Willebrand factor [K03900]
  RASGRF1 (120316413): Ras-specific guanine nucleotide-releasing factor 1 [K04349]
  RAP1A (120316127): Ras-related protein Rap-1A [K04353]
  EGF (120305920): epidermal growth factor [K04357]
  PDGFA (120315695): platelet-derived growth factor subunit A [K04359]
  EGFR (120305219): epidermal growth factor receptor isoform X1 [K04361; EC 2.7.10.1]
  PDGFRA (120316828): platelet-derived growth factor receptor alpha [K04363; EC 2.7.10.1]
  GRB2 (120307788): growth factor receptor-bound protein 2 [K04364]
  BRAF (120316323): serine\/threonine-protein kinase B-raf isoform X1 [K04365; EC 2.7.11.1]
  RAF1 (120307629): RAF proto-oncogene serine/threonine-protein kinase isoform X1 [K04366; EC 2.7.11.1]
  MAP2K1 (120320137): dual specificity mitogen-activated protein kinase kinase 1 [K04368; EC 2.7.12.2]
  MAPK1 (120303124): mitogen-activated protein kinase 1 [K04371; EC 2.7.11.24]
  120304407: mitogen-activated protein kinase 1-like [K04371; EC 2.7.11.24]
  ELK1 (120297591): ETS domain-containing protein Elk-1 isoform X1 [K04375]
  RAC1 (120315742): ras-related C3 botulinum toxin substrate 1 [K04392]
  CDC42 (120318942): cell division control protein 42 [K04393]
  PAK1 (120320166): serine\/threonine-protein kinase PAK 1 [K04409; EC 2.7.11.1]
  120301771: serine\/threonine-protein kinase PAK 2-like [K04410; EC 2.7.11.1]
  PAK2 (120315568): serine\/threonine-protein kinase PAK 2 [K04410; EC 2.7.11.1]
  FLNA (120301464): filamin-A isoform X1 [K04437]
  CRKL (120297947): C-crk adapter molecule crk [K04438]
  120302228: C-crk adapter molecule crk [K04438]
  CRK (120319409): C-crk adapter molecule crk [K04438]
  120307740: mitogen-activated protein kinase 10 isoform X1 [K04440; EC 2.7.11.24]
  MAPK9 (120317739): mitogen-activated protein kinase 9 isoform X1 [K04440; EC 2.7.11.24]
  MAPK8 (120319588): mitogen-activated protein kinase 8 isoform X1 [K04440; EC 2.7.11.24]
  JUN (120297354): transcription factor AP-1 [K04448]
  AKT1 (120312169): RAC-alpha serine/threonine-protein kinase isoform X1 [K04456; EC 2.7.11.1]
  AKT2 (120316371): RAC-beta serine/threonine-protein kinase isoform X1 [K04456; EC 2.7.11.1]
  AKT3 (120318620): RAC-gamma serine/threonine-protein kinase isoform X1 [K04456; EC 2.7.11.1]
  CCND1 (120316170): G1/S-specific cyclin-D1 isoform X1 [K04503]
  120297613: transforming protein RhoA-like [K04513]
  RHOA (120303980): transforming protein RhoA [K04513]
  ROCK1 (120301395): rho-associated protein kinase 1 isoform X1 [K04514; EC 2.7.11.39]
  COMP (120298118): cartilage oligomeric matrix protein [K04659]
  THBS4 (120303777): thrombospondin-4 [K04659]
  THBS2 (120314045): thrombospondin-2 [K04659]
  THBS3 (120317128): thrombospondin-3 [K04659]
  XIAP (120313572): E3 ubiquitin-protein ligase XIAP isoform X1 [K04725; EC 2.3.2.27]
  ERBB2 (120315180): receptor tyrosine-protein kinase erbB-2 isoform X1 [K05083; EC 2.7.10.1]
  IGF1R (120316466): insulin-like growth factor 1 receptor isoform X1 [K05087; EC 2.7.10.1]
  PDGFRB (120306869): platelet-derived growth factor receptor beta [K05089; EC 2.7.10.1]
  FLT1 (120314133): vascular endothelial growth factor receptor 1 isoform X1 [K05096; EC 2.7.10.1]
  120319349: vascular endothelial growth factor receptor kdr-like isoform X1 [K05096; EC 2.7.10.1]
  FLT4 (120306860): vascular endothelial growth factor receptor 3 isoform X1 [K05097; EC 2.7.10.1]
  KDR (120316823): vascular endothelial growth factor receptor 2 [K05098; EC 2.7.10.1]
  MET (120305326): hepatocyte growth factor receptor isoform X1 [K05099; EC 2.7.10.1]
  VEGFA (120307708): vascular endothelial growth factor A [K05448]
  120316470: vascular endothelial growth factor A [K05448]
  VEGFC (120297704): vascular endothelial growth factor C/D [K05449]
  120312052: platelet derived growth factor C/D [K05450]
  PDGFD (120313888): platelet derived growth factor C/D [K05450]
  PDGFC (120315885): platelet derived growth factor C/D [K05450]
  IGF1 (120305865): insulin-like growth factor 1 [K05459]
  HGF (120312565): hepatocyte growth factor [K05460]
  LAMC1 (120314964): laminin subunit gamma-1 [K05635]
  LAMB1 (120313018): laminin subunit beta-1 [K05636]
  LAMA2 (120299635): laminin subunit alpha-2 isoform X1 [K05637]
  LAMA1 (120306262): laminin subunit alpha-1 isoform X1 [K05637]
  120305545: actin, clone 302-like [K05692]
  ACTG1 (120309394): actin, cytoplasmic 2 [K05692]
  ACTB (120315823): actin, cytoplasmic 1 [K05692]
  ACTN1 (120299300): alpha-actinin-1 isoform X1 [K05699]
  ACTN4 (120317114): alpha-actinin-4 isoform X1 [K05699]
  VCL (120306423): vinculin isoform X1 [K05700]
  FYN (120311563): tyrosine-protein kinase Fyn isoform X1 [K05703; EC 2.7.10.2]
  SRC (120311632): proto-oncogene tyrosine-protein kinase Src isoform X1 [K05704; EC 2.7.10.2]
  FN1 (120307303): fibronectin isoform X1 [K05717]
  ITGB1 (120308266): integrin beta-1 isoform X1 [K05719]
  PTK2 (120304233): focal adhesion kinase 1 isoform X1 [K05725; EC 2.7.10.2]
  BCAR1 (120312673): breast cancer anti-estrogen resistance 1 [K05726]
  VAV3 (120301858): guanine nucleotide exchange factor VAV [K05730]
  VAV1 (120305436): guanine nucleotide exchange factor VAV [K05730]
  VAV2 (120310203): guanine nucleotide exchange factor VAV [K05730]
  ARHGAP35 (120299806): glucocorticoid receptor DNA-binding factor 1 [K05732]
  PAK3 (120316249): serine\/threonine-protein kinase PAK 3 isoform X1 [K05733; EC 2.7.11.1]
  PAK4 (120316404): serine\/threonine-protein kinase PAK 4 isoform X1 [K05734; EC 2.7.11.1]
  120307664: serine\/threonine-protein kinase PAK 6-like isoform X1 [K05735; EC 2.7.11.1]
  PAK5 (120315296): serine\/threonine-protein kinase PAK 5 isoform X1 [K05736; EC 2.7.11.1]
  DIAPH1 (120300216): protein diaphanous homolog 1 [K05740]
  PXN (120303195): paxillin [K05760]
  COL1A1 (120303516): collagen alpha-1(I) chain isoform X1 [K06236]
  COL1A2 (120307150): collagen alpha-2(I) chain isoform X1 [K06236]
  COL4A2 (120300407): collagen alpha-2(IV) chain [K06237]
  COL4A1 (120300408): collagen alpha-1(IV) chain isoform X1 [K06237]
  COL4A5 (120310373): collagen alpha-5(IV) chain isoform X1 [K06237]
  COL4A6 (120310375): collagen alpha-6(IV) chain isoform X1 [K06237]
  COL4A3 (120311435): collagen alpha-3(IV) chain [K06237]
  COL4A4 (120311436): collagen alpha-4(IV) chain isoform X1 [K06237]
  COL6A2 (120300357): collagen alpha-2(VI) chain isoform X1 [K06238]
  COL6A3 (120300364): collagen alpha-3(VI) chain isoform X1 [K06238]
  COL6A1 (120300380): collagen alpha-1(VI) chain [K06238]
  120304932: collagen alpha-6(VI) chain-like [K06238]
  120304995: collagen alpha-6(VI) chain-like [K06238]
  120304996: collagen alpha-6(VI) chain-like isoform X1 [K06238]
  LAMA3 (120301406): laminin subunit alpha-3 isoform X1 [K06240]
  LAMA5 (120309345): laminin subunit alpha-5 isoform X1 [K06240]
  LAMA4 (120311569): laminin subunit alpha-4 [K06241]
  120303027: laminin subunit beta-2-like [K06243]
  120315900: laminin subunit beta-4-like isoform X1 [K06243]
  LAMB3 (120316128): laminin subunit beta-3 [K06244]
  LAMB4 (120313019): laminin subunit beta-4 isoform X1 [K06245]
  LAMC2 (120314965): laminin subunit gamma-2 [K06246]
  LAMC3 (120308717): laminin subunit gamma-3 isoform X1 [K06247]
  CHAD (120307748): chondroadherin [K06248]
  RELN (120317294): reelin isoform X1 [K06249; EC 3.4.21.-]
  SPP1 (120316052): osteopontin [K06250]
  VTN (120319405): vitronectin [K06251]
  TNN (120310279): tenascin-N [K06252]
  TNR (120310303): tenascin-R [K06252]
  TNC (120311449): tenascin isoform X1 [K06252]
  IBSP (120316044): bone sialoprotein 2 [K06253]
  PPP1CB (120305346): serine/threonine-protein phosphatase PP1-beta catalytic subunit isoform X1 [K06269; EC 3.1.3.16]
  PPP1CA (120306948): serine/threonine-protein phosphatase PP1-alpha catalytic subunit [K06269; EC 3.1.3.16]
  PPP1CC (120316695): serine/threonine-protein phosphatase PP1-gamma catalytic subunit isoform X1 [K06269; EC 3.1.3.16]
  PPP1R12A (120316844): protein phosphatase 1 regulatory subunit 12A [K06270]
  TLN2 (120306574): talin-2 [K06271]
  TLN1 (120319774): talin-1 isoform X1 [K06271]
  ILK (120310060): integrin-linked protein kinase [K06272; EC 2.7.11.1]
  ZYX (120306068): zyxin isoform X1 [K06273]
  VASP (120316479): vasodilator-stimulated phosphoprotein isoform X1 [K06274]
  PARVA (120306688): alpha-parvin isoform X1 [K06275]
  PARVB (120307080): beta-parvin isoform X1 [K06275]
  PDPK1 (120313560): 3-phosphoinositide-dependent protein kinase 1 [K06276; EC 2.7.11.1]
  RAPGEF1 (120298842): Rap guanine nucleotide exchange factor 1 [K06277]
  CAV1 (120305329): caveolin 1 [K06278]
  SHC1 (120317081): SHC-transforming protein 1 [K06279]
  ITGA2B (120302614): integrin alpha-IIb isoform X1 [K06476]
  ITGA1 (120313756): integrin alpha-1 [K06480]
  ITGA2 (120313761): integrin alpha-2 [K06481]
  ITGA3 (120303491): integrin alpha-3 [K06482]
  ITGA4 (120298608): integrin alpha-4 [K06483]
  ITGA5 (120308545): integrin alpha-5 [K06484]
  ITGA6 (120316325): integrin alpha-6 isoform X1 [K06485]
  ITGAV (120310958): integrin alpha-V isoform X1 [K06487]
  ITGB3 (120302667): integrin beta-3 [K06493]
  ITGB4 (120301143): integrin beta-4 isoform X1 [K06525]
  ITGA7 (120306220): integrin alpha-7 isoform X1 [K06583]
  ITGA8 (120302747): integrin alpha-8 isoform X1 [K06584]
  ITGA9 (120305284): integrin alpha-9 [K06585]
  ITGA10 (120314886): integrin alpha-10 isoform X1 [K06586]
  ITGA11 (120320142): integrin alpha-11 isoform X1 [K06587]
  ITGB5 (120299200): integrin beta-5 isoform X1 [K06588]
  ITGB6 (120301313): integrin beta-6 isoform X1 [K06589]
  ITGB7 (120302350): integrin beta-7 isoform X1 [K06590]
  ITGB8 (120303155): integrin beta-8 isoform X1 [K06591]
  RAP1B (120307687): Ras-related protein Rap-1B [K07836]
  120303014: ras-related C3 botulinum toxin substrate 2 [K07860]
  RAC2 (120312420): ras-related C3 botulinum toxin substrate 2 [K07860]
  RAC3 (120308416): ras-related C3 botulinum toxin substrate 3 [K07861]
  COL9A2 (120301961): collagen alpha-2(IX) chain isoform X1 [K08131]
  COL9A1 (120309453): collagen alpha-1(IX) chain [K08131]
  COL9A3 (120314758): collagen alpha-3(IX) chain isoform X1 [K08131]
  CCND3 (120306647): G1/S-specific cyclin-D3 isoform X1 [K10152]
  MYL2 (120316716): myosin regulatory light chain 2, ventricular/cardiac muscle isoform [K10351]
  PPP1R12B (120301785): protein phosphatase 1 regulatory subunit 12B [K12329]
  MYL5 (120315407): myosin light chain 5 [K12753]
  MYL7 (120313943): myosin regulatory light chain 2, atrial isoform isoform X1 [K12754]
  MYL9 (120299172): myosin regulatory light polypeptide 9 [K12755]
  MYL10 (120303975): myosin regulatory light chain 10 isoform X1 [K12756]
  MYL12B (120311480): myosin regulatory light chain 12B isoform X1 [K12757]
  MYL11 (120302267): myosin regulatory light chain 2, skeletal muscle isoform [K12758]
  120301440: caveolin 2 [K12958]
  CAV2 (120305330): caveolin 2 [K12958]
  120301441: caveolin 3 [K12959]
  DOCK1 (120308606): dedicator of cytokinesis protein 1 [K13708]
  ARHGAP5 (120311834): Rho GTPase-activating protein 5 [K13709]
  120297720: baculoviral IAP repeat-containing protein 3-like isoform X1 [K16060]
  THBS1 (120307674): thrombospondin-1 [K16857]
  PGF (120311775): placenta growth factor [K16859]
  PDGFB (120304652): platelet-derived growth factor subunit B [K17386]
  ROCK2 (120302849): rho-associated protein kinase 2 isoform X1 [K17388; EC 2.7.11.39]
  SHC2 (120297060): SHC-transforming protein 2 [K17447]
  SHC3 (120316152): SHC-transforming protein 3 [K17448]
  SHC4 (120315185): SHC-transforming protein 4 [K17449]
  PPP1R12C (120304495): protein phosphatase 1 regulatory subunit 12C [K17457]
  PRKCB (120310838): protein kinase C beta type isoform X1 [K19662; EC 2.7.11.13]
  PRKCG (120304480): protein kinase C gamma type isoform X1 [K19663; EC 2.7.11.13]
  COL2A1 (120303322): collagen alpha-1(II) chain isoform X1 [K19719]
  EMP1 (120318605): epithelial membrane protein 1 [K26255]
  EMP2 (120319295): epithelial membrane protein 2 [K26256]
  FLNB (120310094): filamin-B isoform X1 [K27392]
